Organism: Pan troglodytes

Receptors in cell-cell communication lists:
LRP1: listed by ConnectomeDB2025; inferred from the human pair; PMID 16239148, 22045000, 22234309
SCARF1: listed by ConnectomeDB2025; inferred from the human pair; PMID 15371419

Ligand: CALR